Acetyl-CoA biosynthesis in Mycolicibacterium sediminis

Class: Metabolic intermediate biosynthesis. Proteins placed by automatic annotation (unreviewed entries).

Sub-pathway: acetyl-CoA from acetate
Step 1 of 2: acetate kinase (EC 2.7.2.1). Genes: ackA (MSEDJ_18800, A0A7I7QNA0)
  acetate + ATP = acetyl phosphate + ADP [RHEA:11352]
Step 2 of 2: phosphate acetyltransferase (EC 2.3.1.8). Genes: pta (MSEDJ_18790, A0A7I7QN36)
  acetyl-CoA + phosphate = acetyl phosphate + CoA [RHEA:19521]
